IMP biosynthesis via salvage pathway in Rhizopus microsporus ATCC 52813

Class: Purine metabolism. Proteins placed by automatic annotation (unreviewed entries).

Sub-pathway: IMP from hypoxanthine
Step 1 of 1: hypoxanthine phosphoribosyltransferase (EC 2.4.2.8). Genes: RHIMIDRAFT_227660 (A0A2G4SSR8)
  IMP + diphosphate = hypoxanthine + 5-phospho-alpha-D-ribose 1-diphosphate [RHEA:17973]

Not placed at a step:
Other members. Genes: RHIMIDRAFT_201334 (A0A2G4SXE7), RHIMIDRAFT_243520 (A0A2G4T8V7)
